Citrate cycle (TCA cycle) in Chimaeribacter coloradensis
Subsystem of 2060068.4 (emmamglass/ProbioticsAndWomensHealth), a genome-scale metabolic model of Chimaeribacter coloradensis. It holds 12 reactions and 22 genes.
The model file names no subsystems; reactions are grouped by the subsystem or pathway that their identifiers have in BiGG, VMH, KEGG or MetaCyc, so a group may be only a fragment of its pathway.
Gene identifiers with a prefix, such as ced:LH89_05865, appear to be sequence matches in KEGG and can belong to other species.

- Succinate + Q ⇌ Fumarate + QH2 in the cytosol. Complex_II (EC 1.3.5.1), encoded by ced:LH89_05865 or lhk:LHK_02418 or slq:M495_05685 or rah:Rahaq_3152 or eame:GXP68_14915 or ddd:Dda3937_02145 or ssur:ATE40_022475 or ctu:CTU_37040 or sfj:SAMEA4384070_0435 or lpl:lp_3491.
- L-Malate ⇌ H2O + Fumarate in the cytosol. Fumarate Hydratase (EC 4.2.1.2), encoded by slq:M495_11330 or ccv:CCV52592_0433.
- ATP + CoA + Succinate ⇌ ADP + Phosphate + Succinyl-CoA in the cytosol. Succinate Thiokinase (EC 6.2.1.5), encoded by eame:GXP68_14895 or daq:DAQ1742_02982.
- Dihydrolipoamide-E + Succinyl-CoA ⇌ S-Succinyldihydrolipoamide-E + CoA in the cytosol. 2-oxoacid dehydrogenase family protein (EC 2.3.1.61), encoded by yrb:UGYR_15495.
- 3-Carboxy-1-hydroxypropyl-ThPP + Enzyme N6-(lipoyl)lysine ⇌ TPP + S-Succinyldihydrolipoamide-E in the cytosol. 2-oxoglutarate dehydrogenase E1 component, putative / oxoglutarate decarboxylase, putative / alpha-ketoglutaric dehydrogenase, putative (EC 1.2.4.2), encoded by smac:SMDB11_0510.
- 2-Oxoglutarate + TPP + H+ → 3-Carboxy-1-hydroxypropyl-ThPP + CO2 in the cytosol. 2-Oxoglutarate Dehydrogenase E1 Component, Putative / Oxoglutarate Decarboxylase, Putative / Alpha-Ketoglutaric Dehydrogenase, Putative (EC 1.2.4.2), encoded by smac:SMDB11_0510.
- NAD + L-Malate ⇌ NADH + Oxaloacetate + H+ in the cytosol. Malate Dehydrogenase (Nad) (EC 1.1.1.299, 1.1.1.37), encoded by ype:YPO3516.
- H2O + Acetyl-CoA + Oxaloacetate → CoA + H+ + Citrate in the cytosol. Citrate Synthase (EC 2.3.3.1, 2.3.3.16, 2.3.3.3), encoded by raq:Rahaq2_3185.
- Citrate ⇌ H2O + cis-Aconitate in the cytosol. Aconitate Hydratase (EC 4.2.1.3, 4.2.1.4), encoded by sfw:WN53_02875 or hyf:DTO96_101282 or eame:GXP68_08970.
- cis-Aconitate + H2O ⇌ Isocitrate in the cytosol. Aconitate Hydratase, Cytoplasmic, Putative / Citrate Hydro-Lyase/Aconitase, Putative (EC 4.2.1.3), encoded by sfw:WN53_02875 or hyf:DTO96_101282 or eame:GXP68_08970.
- NADP + Isocitrate ⇌ NADPH + H+ + Oxalosuccinate in the cytosol. Isocitrate:Nadp+ Oxidoreductase (EC 1.1.1.42), encoded by rox:BV494_09535.
- Oxalosuccinate + H+ → CO2 + 2-Oxoglutarate in the cytosol. IDH (ambiguous) (EC 1.1.1.42, 4.1.1.-), encoded by rox:BV494_09535.

Genes: yrb:UGYR_15495, ced:LH89_05865, lhk:LHK_02418, slq:M495_05685, rah:Rahaq_3152, eame:GXP68_14915, ddd:Dda3937_02145, ssur:ATE40_022475, ctu:CTU_37040, sfj:SAMEA4384070_0435, lpl:lp_3491, sfw:WN53_02875, hyf:DTO96_101282, eame:GXP68_08970, smac:SMDB11_0510, slq:M495_11330, ccv:CCV52592_0433, rox:BV494_09535, raq:Rahaq2_3185, eame:GXP68_14895, daq:DAQ1742_02982, ype:YPO3516